Selenocompound metabolism - Rhodoferax lithotrophicus
KEGG pathway rlh00450
Organism: Rhodoferax lithotrophicus (Prokaryotes > Bacteria > Betaproteobacteria > Rhodoferax)
Projected from a reference pathway through KEGG orthologs, so not all of it need apply to this organism.
Only part of this genome's gene assignments is listed here.
Class: Metabolism > Metabolism of other amino acids

## Reactions
- L-Selenocysteine => L-Alanine + Hydrogen selenide. L-Selenocysteine + Reduced acceptor <=> Hydrogen selenide + L-Alanine + Acceptor (R03599, EC 4.4.1.16). Catalysed by cysteine desulfurase / selenocysteine lyase: MIZ03_3277.
- Selenate => Adenylyl selenate. ATP + Selenate <=> Diphosphate + Adenylyl selenate (R04929, EC 2.7.7.4). Catalysed by sulfate adenylyltransferase subunit 1: MIZ03_3416; sulfate adenylyltransferase subunit 2: MIZ03_3414.
